Organism: Dyadobacter fermentans DSM 18053, genome GCF_000023125.1 (Bacteroidota); 6 of 9 orthologous groups of one pathway present.

- SecA, Preprotein translocase subunit SecA (COG0653): DFER_RS17635 (WP_015813007.1, 1114 aa)
- SecE, Preprotein translocase subunit SecE (COG0690): DFER_RS17110 (WP_015812909.1, 63 aa)
- SecY, Preprotein translocase subunit SecY (COG0201): DFER_RS21740 (WP_015813808.1, 437 aa)
- Srp, Signal recognition particle GTPase Srp/Ffh (COG0541): DFER_RS16780 (WP_015812844.1, 440 aa)
- FtsY, Signal recognition particle GTPase FtsY (COG0552): DFER_RS17895 (WP_015813058.1, 320 aa)
- YidC, Membrane protein insertase Oxa1/YidC/SpoIIIJ (COG0706): DFER_RS05670 (WP_015810653.1, 602 aa)
Not found in this genome: SecB (COG1952), SecG (COG1314), Oxa1 (COG1422)

Pathway or system: Sec pathway.
